Fatty acid beta-oxidation in Papilio machaon

Class: Lipid metabolism. Proteins placed by automatic annotation (unreviewed entries).

Member: carnitine O-palmitoyltransferase (EC 2.3.1.21). Genes: RR48_14137 (A0A194QLF8)
  (R)-carnitine + hexadecanoyl-CoA = O-hexadecanoyl-(R)-carnitine + CoA [RHEA:12661]
Member: 3-hydroxyacyl-CoA dehydrogenase (EC 1.1.1.35). Genes: RR48_14249 (A0A194QNG0)
  a (3S)-3-hydroxyacyl-CoA + NAD(+) = a 3-oxoacyl-CoA + NADH + H(+) [RHEA:22432]
  (3S)-hydroxyhexadecanoyl-CoA + NAD(+) = 3-oxohexadecanoyl-CoA + NADH + H(+) [RHEA:31159]
  (3S)-hydroxydecanoyl-CoA + NAD(+) = 3-oxodecanoyl-CoA + NADH + H(+) [RHEA:31187]
  (3S)-hydroxyhexadecanoyl-CoA = (2E)-hexadecenoyl-CoA + H2O [RHEA:31163]
Member. Genes: RR48_14852 (A0A194R095)
  4,8-dimethylnonanoyl-CoA + (R)-carnitine = O-4,8-dimethylnonanoyl-(R)-carnitine + CoA [RHEA:44860]
Other members. Genes: RR48_01582 (A0A0N0PEG6), RR48_06904 (A0A194RBS8)
